3,4-dihydroxybenzoate biosynthesis in Caballeronia concitans

Class: Aromatic compound metabolism. Proteins placed by automatic annotation (unreviewed entries).

Sub-pathway: 3,4-dihydroxybenzoate from 3-dehydroquinate
Step 2 of 2: 3-dehydroshikimate dehydratase (EC 4.2.1.118). Genes: AWB72_01012 (A0A658QSQ5)
  3-dehydroshikimate = 3,4-dihydroxybenzoate + H2O [RHEA:24848]
